16bestgem Ectocarpus fasciculatus MALE: C20 prostanoid biosynthesis
Organism: Ectocarpus fasciculatus
7 reactions and 24 genes.

- 15-dehydro-prostaglandin E2 + NAD(P)H + H+ -> 13,14-dihydro-15-dehydro-prostaglandin E2 + NAD(P)+ in the cytosol. (5Z)-(15S)-11alpha-hydroxy-9,15-dioxoprostanoate:NAD+, encoded by E_fasciculatus_M_contig62_15739_1.
- arachidonate + 2 dioxygen + a reduced two electron carrier -> H2O + an oxidized electron carrier + prostaglandin H2 in the cytosol. prostaglandin-endoperoxide synthase, encoded by E_fasciculatus_M_contig87_18198_1.
- prostaglandin H2 -> prostaglandin D2 in the cytosol. (5Z,13E)-(15S)-9alpha,11alpha-Epidioxy-15-hydroxyprosta-5,13-, encoded by (E_fasciculatus_M_contig16_4547_1 and E_fasciculatus_M_contig16_4548_1 and E_fasciculatus_M_contig249_8242_1 and E_fasciculatus_M_contig249_8241_1 and E_fasciculatus_M_contig16_4552_1 and E_fasciculatus_M_contig16_4549_1 and E_fasciculatus_M_contig16_4554_1 and E_fasciculatus_M_contig16_4553_1) or (E_fasciculatus_M_contig88_18260_1) or (E_fasciculatus_M_contig30_10175_1) or (E_fasciculatus_M_contig6_15285_1) or (E_fasciculatus_M_contig16_4547_1 and E_fasciculatus_M_contig6_15285_1 and E_fasciculatus_M_contig16_4548_1 and E_fasciculatus_M_contig16_4553_1 and E_fasciculatus_M_contig249_8242_1 and E_fasciculatus_M_contig249_8241_1 and E_fasciculatus_M_contig16_4552_1 and E_fasciculatus_M_contig16_4549_1 and E_fasciculatus_M_contig16_4554_1 and E_fasciculatus_M_contig88_18260_1 and E_fasciculatus_M_contig30_10175_1) or (E_fasciculatus_M_contig6_15280_1) or (E_fasciculatus_M_contig16_4547_1) or (E_fasciculatus_M_contig16_4549_1 and E_fasciculatus_M_contig249_8241_1) or (E_fasciculatus_M_contig249_8242_1) or (E_fasciculatus_M_contig16_4554_1 and E_fasciculatus_M_contig16_4553_1) or (E_fasciculatus_M_contig16_4549_1 and E_fasciculatus_M_contig249_8241_1 and E_fasciculatus_M_contig249_8242_1 and E_fasciculatus_M_contig16_4552_1) or (E_fasciculatus_M_contig16_4548_1).
- prostaglandin H2 -> prostaglandin E2 in the cytosol. (5Z,13E)-(15S)-9alpha,11alpha-Epidioxy-15-hydroxyprosta-5,13-, encoded by (E_fasciculatus_M_contig225_7544_1) or (E_fasciculatus_M_contig20_6621_1) or (E_fasciculatus_M_contig42_12833_1) or (E_fasciculatus_M_contig42_12833_1 and E_fasciculatus_M_contig42_12832_1).
- NADPH + prostaglandin E2 + H+ -> NADP+ + prostaglandin F2α in the cytosol. (5Z,13E)-(15S)-9alpha,11alpha,15-trihydroxyprosta-5,13-, encoded by (E_fasciculatus_M_contig20_6551_1 and E_fasciculatus_M_contig20_6552_1) or (E_fasciculatus_M_contig29_9636_1) or (E_fasciculatus_M_contig20_6552_1) or (E_fasciculatus_M_contig20_6551_1).
- prostaglandin H2 -> prostaglandin I2 in the cytosol. (5Z,13E)-(15S)-9alpha,11alpha-Epidioxy-15-hydroxyprosta-5,13-, encoded by E_fasciculatus_M_contig72_16947_1 and E_fasciculatus_M_contig72_16948_1.
- a reduced thioredoxin + prostaglandin H2 -> an oxidized thioredoxin + prostaglandin F2α in the cytosol. prostamide F synthase, encoded by E_fasciculatus_M_contig16_4418_1.